Lyases: aTP-independent chelatases (EC 4.98) in the metabolic network rhea_CAUVC of Caulobacter vibrioides (strain ATCC 19089 / CIP 103742 / CB 15) (Caulobacter crescentus)

- protoporphyrin ferrochelatase: protoporphyrin IX + Fe(2+) <=> heme b + 2 H(+) [generic compartment 1]. Genes: CC_3762. EC 4.98.1.1
